Phosphatidylinositol signaling pathway in Sinocyclocheilus grahami

Class: Signal transduction. Proteins placed by automatic annotation (unreviewed entries).

Member. Genes: inpp4a (A0A672K8E4), LOC107596323 (A0A672RSA2), inpp4aa (A0A672SLP7)
  1D-myo-inositol 3,4-bisphosphate + H2O = 1D-myo-inositol 3-phosphate + phosphate [RHEA:43388]
  1D-myo-inositol 1,3,4-trisphosphate + H2O = 1D-myo-inositol 1,3-bisphosphate + phosphate [RHEA:43392]
Member. Genes: inpp4a (A0A672K383), LOC107596323 (A0A672RT98), inpp4aa (A0A672SLD0)
  1D-myo-inositol 1,3,4-trisphosphate + H2O = 1D-myo-inositol 1,3-bisphosphate + phosphate [RHEA:43392]
  1D-myo-inositol 3,4-bisphosphate + H2O = 1D-myo-inositol 3-phosphate + phosphate [RHEA:43388]
